A KEGG organism pathway
Organism: Aspergillus fischeri (Eukaryotes > Fungi > Ascomycetes > Eurotiomycetes)
Projected from a reference pathway through KEGG orthologs, so not all of it need apply to this organism.

## Interactions and regulation (reference wiring, genes placed by orthology)
- NFIA_081350 [PAK1] activates NFIA_082460 [CDC42] and NFIA_070960 [RAC1].
- NFIA_065230 [ARF6] activates NFIA_070960 [RAC1].
- NFIA_048830 [WASL] indirectly activates NFIA_066590 [ARPC5] group (NFIA_066590 [ARPC5], NFIA_048630 [ARPC4], NFIA_040250 [ARPC3], NFIA_052150 [ARPC1A_B], NFIA_075710 [ACTR3], NFIA_012180 [ACTR2], NFIA_021930 [ARPC2]).

## Genes
- NFIA_022070: tubulin alpha-1 subunit [K07374]
- NFIA_090230: tubulin subunit [K07374]
- NFIA_014730: tubulin beta chain [K07375]
- NFIA_112720: tubulin beta chain [K07375]
- NFIA_019910: dynein light chain type 1, putative [K10418]
- NFIA_052550: Rho GTPase Rho1 [K04513]
- NFIA_093120: gtpase_rho [K04513]
- NFIA_081350: serine/threonine kinase Ste20 [K04409; EC 2.7.11.1]
- NFIA_082460: Rho GTPase ModA, putative [K04393]
- NFIA_070960: Rho GTPase Rac, putative [K04392]
- NFIA_051690: glycogen synthase kinase (Skp1), putative [K03083; EC 2.7.11.26]
- NFIA_048830: actin associated protein Wsp1, putative [K23612]
- NFIA_078580: myosin type II heavy chain, putative [K10352]
- NFIA_065230: ADP-ribosylation factor 6, putative [K07941]
- NFIA_012180: Arp2/3 complex subunit (Arp2), putative [K17260]
- NFIA_075710: Arp2/3 complex subunit (Arp3), putative [K18584]
- NFIA_052150: actin-related protein 2/3 complex subunit 1A, putative [K05757]
- NFIA_021930: ARP2/3 complex 34 kDa subunit, putative [K05758]
- NFIA_040250: ARP2/3 complex subunit Arc18, putative [K05756]
- NFIA_048630: arp2/3 complex 20 kD subunit [K05755]
- NFIA_066590: Arp2/3 complex subunit Arc16, putative [K05754]
- NFIA_075320: protein kinase c [K02677; EC 2.7.11.13]

This pathway is IgSF CAM signaling - Aspergillus fischeri.
KEGG pathway nfi04517
